Isopentenyl diphosphate biosynthesis via DXP pathway in Breznakiella homolactica

Class: Isoprenoid biosynthesis. Proteins placed by automatic annotation (unreviewed entries).

Sub-pathway: isopentenyl diphosphate from 1-deoxy-D-xylulose 5-phosphate
Step 1 of 6: 1-deoxy-D-xylulose-5-phosphate reductoisomerase (EC 1.1.1.267). Genes: dxr (JFL75_14190, A0A7T7XKI1)
  2-C-methyl-D-erythritol 4-phosphate + NADP(+) = 1-deoxy-D-xylulose 5-phosphate + NADPH + H(+) [RHEA:13717]
Step 3 of 6: 4-(cytidine 5'-diphospho)-2-C-methyl-D-erythritol kinase (EC 2.7.1.148). Genes: ispE (JFL75_09575, A0A7T7XRG7)
  4-CDP-2-C-methyl-D-erythritol + ATP = 4-CDP-2-C-methyl-D-erythritol 2-phosphate + ADP + H(+) [RHEA:18437]
Step 4 of 6: 2-C-methyl-D-erythritol 2,4-cyclodiphosphate synthase (EC 4.6.1.12). Genes: ispF (JFL75_09115, A0A7T8BDB0)
  4-CDP-2-C-methyl-D-erythritol 2-phosphate = 2-C-methyl-D-erythritol 2,4-cyclic diphosphate + CMP [RHEA:23864]
Step 5 of 6: (E)-4-hydroxy-3-methylbut-2-enyl-diphosphate synthase (flavodoxin) (EC 1.17.7.3). Genes: ispG (JFL75_14930, A0A7T7XL10)
  (2E)-4-hydroxy-3-methylbut-2-enyl diphosphate + oxidized [flavodoxin] + H2O + 2 H(+) = 2-C-methyl-D-erythritol 2,4-cyclic diphosphate + reduced [flavodoxin] [RHEA:43604]
Step 6 of 6: 4-hydroxy-3-methylbut-2-enyl diphosphate reductase (EC 1.17.7.4). Genes: ispH (JFL75_09995, A0A7T7XRQ6)
  dimethylallyl diphosphate + 2 oxidized [2Fe-2S]-[ferredoxin] + H2O = (2E)-4-hydroxy-3-methylbut-2-enyl diphosphate + 2 reduced [2Fe-2S]-[ferredoxin] + 2 H(+) [RHEA:24825]
  isopentenyl diphosphate + 2 oxidized [2Fe-2S]-[ferredoxin] + H2O = (2E)-4-hydroxy-3-methylbut-2-enyl diphosphate + 2 reduced [2Fe-2S]-[ferredoxin] + 2 H(+) [RHEA:24488]
